Purine metabolism - Methylocystis iwaonis
KEGG pathway miwa00230
Organism: Methylocystis iwaonis (Prokaryotes > Bacteria > Alphaproteobacteria > Methylocystis)
Derived from the reference map by orthology, which does not show that the pathway is active here.
Class: Metabolism > Nucleotide metabolism

[De novo purine biosynthesis, PRPP + glutamine => IMP (module M00048, complete in this genome)]
1) 5-Phospho-alpha-D-ribose 1-diphosphate + L-Glutamine => 5-Phosphoribosylamine. 5-Phosphoribosylamine + Diphosphate + L-Glutamate <=> L-Glutamine + 5-Phospho-alpha-D-ribose 1-diphosphate + H2O (R01072, EC 2.4.2.14). Catalysed by amidophosphoribosyltransferase: purF (SS37A_16970).
2) 5-Phosphoribosylamine => 5'-Phosphoribosylglycinamide. ATP + 5-Phosphoribosylamine + Glycine <=> ADP + Orthophosphate + 5'-Phosphoribosylglycinamide (R04144, EC 6.3.4.13). Catalysed by phosphoribosylamine---glycine ligase: purD (SS37A_07510).
3) 5'-Phosphoribosylglycinamide => 5'-Phosphoribosyl-N-formylglycinamide. 10-Formyltetrahydrofolate + 5'-Phosphoribosylglycinamide <=> Tetrahydrofolate + 5'-Phosphoribosyl-N-formylglycinamide (R04325, EC 2.1.2.2). Catalysed by phosphoribosylglycinamide formyltransferase 1: purN (SS37A_17710).
4) 5'-Phosphoribosyl-N-formylglycinamide => 2-(Formamido)-N1-(5'-phosphoribosyl)acetamidine. ATP + 5'-Phosphoribosyl-N-formylglycinamide + L-Glutamine + H2O <=> ADP + Orthophosphate + 2-(Formamido)-N1-(5'-phosphoribosyl)acetamidine + L-Glutamate (R04463, EC 6.3.5.3). Catalysed by phosphoribosylformylglycinamidine synthase subunit PurS: purS (SS37A_25190); phosphoribosylformylglycinamidine synthase subunit PurQ / glutaminase: purQ (SS37A_25200); phosphoribosylformylglycinamidine synthase subunit PurL: purL (SS37A_02180).
5) 2-(Formamido)-N1-(5'-phosphoribosyl)acetamidine => Aminoimidazole ribotide. ATP + 2-(Formamido)-N1-(5'-phosphoribosyl)acetamidine <=> ADP + Orthophosphate + Aminoimidazole ribotide (R04208, EC 6.3.3.1). Catalysed by phosphoribosylformylglycinamidine cyclo-ligase: purM (SS37A_17720).
6) Aminoimidazole ribotide => 5-Carboxyamino-1-(5-phospho-D-ribosyl)imidazole. ATP + Aminoimidazole ribotide + HCO3- <=> ADP + Orthophosphate + 5-Carboxyamino-1-(5-phospho-D-ribosyl)imidazole (R07404, EC 6.3.4.18). Catalysed by 5-(carboxyamino)imidazole ribonucleotide synthase: purK (SS37A_22610).
7) 5-Carboxyamino-1-(5-phospho-D-ribosyl)imidazole <=> 1-(5-Phospho-D-ribosyl)-5-amino-4-imidazolecarboxylate (R07405, EC 5.4.99.18). Catalysed by 5-(carboxyamino)imidazole ribonucleotide mutase: purE (SS37A_22600).
8) 1-(5-Phospho-D-ribosyl)-5-amino-4-imidazolecarboxylate <=> 1-(5'-Phosphoribosyl)-5-amino-4-(N-succinocarboxamide)-imidazole. ATP + 1-(5-Phospho-D-ribosyl)-5-amino-4-imidazolecarboxylate + L-Aspartate <=> ADP + Orthophosphate + 1-(5'-Phosphoribosyl)-5-amino-4-(N-succinocarboxamide)-imidazole (R04591, EC 6.3.2.6). Catalysed by phosphoribosylaminoimidazole-succinocarboxamide synthase: purC1 (SS37A_25170).
9) 1-(5'-Phosphoribosyl)-5-amino-4-(N-succinocarboxamide)-imidazole <=> 1-(5'-Phosphoribosyl)-5-amino-4-imidazolecarboxamide. 1-(5'-Phosphoribosyl)-5-amino-4-(N-succinocarboxamide)-imidazole <=> Fumarate + 1-(5'-Phosphoribosyl)-5-amino-4-imidazolecarboxamide (R04559, EC 4.3.2.2). Catalysed by adenylosuccinate lyase: purB (SS37A_34810).
10) 1-(5'-Phosphoribosyl)-5-amino-4-imidazolecarboxamide => 1-(5'-Phosphoribosyl)-5-formamido-4-imidazolecarboxamide. 10-Formyltetrahydrofolate + 1-(5'-Phosphoribosyl)-5-amino-4-imidazolecarboxamide <=> Tetrahydrofolate + 1-(5'-Phosphoribosyl)-5-formamido-4-imidazolecarboxamide (R04560, EC 2.1.2.3). Catalysed by phosphoribosylaminoimidazolecarboxamide formyltransferase / IMP cyclohydrolase: purH (SS37A_34620).
11) 1-(5'-Phosphoribosyl)-5-formamido-4-imidazolecarboxamide <=> IMP. IMP + H2O <=> 1-(5'-Phosphoribosyl)-5-formamido-4-imidazolecarboxamide (R01127, EC 3.5.4.10). Catalysed by phosphoribosylaminoimidazolecarboxamide formyltransferase / IMP cyclohydrolase: purH.

[Guanine ribonucleotide biosynthesis, IMP => GDP,GTP (module M00050, complete in this genome)]
1) IMP => Xanthosine 5'-phosphate. IMP + NAD+ + H2O <=> Xanthosine 5'-phosphate + NADH + H+ (R01130, EC 1.1.1.205). Catalysed by IMP dehydrogenase: guaB (SS37A_17800).
2) Xanthosine 5'-phosphate => GMP. ATP + Xanthosine 5'-phosphate + Ammonia <=> AMP + Diphosphate + GMP (R01230, EC 6.3.5.2). Catalysed by GMP synthase (glutamine-hydrolysing): guaA (SS37A_25590). Alternatively: ATP + Xanthosine 5'-phosphate + L-Glutamine + H2O <=> AMP + Diphosphate + GMP + L-Glutamate (R01231, EC 6.3.5.2). Catalysed by GMP synthase (glutamine-hydrolysing): guaA.
3) GMP <=> GDP. ATP + GMP <=> ADP + GDP (R00332, EC 2.7.4.8). Catalysed by guanylate kinase: gmk (SS37A_02250).
4) GDP <=> GTP. ATP + GDP <=> ADP + GTP (R00330, EC 2.7.4.6). Catalysed by nucleoside-diphosphate kinase: ndk (SS37A_17700).

[Adenine ribonucleotide biosynthesis, IMP => ADP,ATP (module M00049, complete in this genome)]
1) IMP => N6-(1,2-Dicarboxyethyl)-AMP. GTP + IMP + L-Aspartate <=> GDP + Orthophosphate + N6-(1,2-Dicarboxyethyl)-AMP (R01135, EC 6.3.4.4). Catalysed by adenylosuccinate synthase: purA (SS37A_14260).
2) N6-(1,2-Dicarboxyethyl)-AMP => AMP. N6-(1,2-Dicarboxyethyl)-AMP <=> Fumarate + AMP (R01083, EC 4.3.2.2). Catalysed by adenylosuccinate lyase: purB.
3) AMP <=> ADP. ATP + AMP <=> 2 ADP (R00127, EC 2.7.4.3). Catalysed by adenylate kinase: SS37A_30680, adk (SS37A_33100).
4) ADP <=> ATP. ATP + NDP <=> ADP + Nucleoside triphosphate (R00331, EC 2.7.4.6). Catalysed by nucleoside-diphosphate kinase: ndk.

[Deoxyribonucleotide biosynthesis, ADP/GDP/CDP/UDP => dATP/dGTP/dCTP/dUTP (module M00053, partly present)]
1) ADP => dADP. dADP + Thioredoxin disulfide + H2O <=> Thioredoxin + ADP (R02017, EC 1.17.4.1). Catalysed by ribonucleoside-diphosphate reductase alpha chain: nrdJ (SS37A_16410).
2) dADP <=> dATP. ATP + dADP <=> ADP + dATP (R01137, EC 2.7.4.6). Catalysed by nucleoside-diphosphate kinase: ndk.
3) New starting compound: GDP => dGDP. dGDP + Thioredoxin disulfide + H2O <=> GDP + Thioredoxin (R02019, EC 1.17.4.1). Catalysed by ribonucleoside-diphosphate reductase alpha chain: nrdJ.
4) dGDP <=> dGTP. ATP + dGDP <=> ADP + dGTP (R01857, EC 2.7.4.6). Catalysed by nucleoside-diphosphate kinase: ndk.
5) New starting compound: CDP => dCDP. dCDP + Thioredoxin disulfide + H2O <=> Thioredoxin + CDP (R02024, EC 1.17.4.1). Catalysed by ribonucleoside-diphosphate reductase alpha chain: nrdJ.
6) dCDP => dCTP. ATP + dCDP <=> ADP + dCTP (R02326, EC 2.7.4.6). Catalysed by nucleoside-diphosphate kinase: ndk.
7) New starting compound: UDP => dUDP. dUDP + Thioredoxin disulfide + H2O <=> Thioredoxin + UDP (R02018, EC 1.17.4.1). Catalysed by ribonucleoside-diphosphate reductase alpha chain: nrdJ.
8) dUDP => dUTP. ATP + dUDP <=> ADP + dUTP (R02331, EC 2.7.4.6). Catalysed by nucleoside-diphosphate kinase: ndk.

[Adenine ribonucleotide degradation, AMP => Urate (module M00958, partly present)]
1) AMP => IMP. Reaction R00181. No gene is listed for this step.
2) IMP => Inosine. IMP + H2O <=> Inosine + Orthophosphate (R01126, EC 3.1.3.5). Catalysed by 5'-nucleotidase: SS37A_15440; 5'/3'-nucleotidase: surE (SS37A_16230).
3) From the substrate of step 1: AMP => Adenosine. AMP + H2O <=> Adenosine + Orthophosphate (R00183, EC 3.1.3.5). Catalysed by 5'-nucleotidase: SS37A_15440; 5'/3'-nucleotidase: surE.
4) Adenosine => Inosine. Adenosine + H2O <=> Inosine + Ammonia (R01560, EC 3.5.4.4). Catalysed by purine-nucleoside/S-methyl-5'-thioadenosine phosphorylase / adenosine deaminase: SS37A_07310.
5) Inosine <=> Hypoxanthine. Inosine + Orthophosphate <=> Hypoxanthine + alpha-D-Ribose 1-phosphate (R01863, EC 2.4.2.1). Catalysed by purine-nucleoside phosphorylase: deoD (SS37A_22420); purine-nucleoside/S-methyl-5'-thioadenosine phosphorylase / adenosine deaminase: SS37A_07310.
6) Hypoxanthine => Xanthine. Reaction R01768 or R01769. No gene is listed for this step.
7) Xanthine => Urate. Reaction R02103 or R02107. No gene is listed for this step.

[Guanine ribonucleotide degradation, GMP => Urate (module M00959, partly present)]
1) GMP => Guanosine. GMP + H2O <=> Guanosine + Orthophosphate (R01227, EC 3.1.3.5). Catalysed by 5'-nucleotidase: SS37A_15440; 5'/3'-nucleotidase: surE.
2) Guanosine <=> Guanine. Guanosine + Orthophosphate <=> Guanine + alpha-D-Ribose 1-phosphate (R02147, EC 2.4.2.1). Catalysed by purine-nucleoside phosphorylase: deoD; purine-nucleoside/S-methyl-5'-thioadenosine phosphorylase / adenosine deaminase: SS37A_07310.
3) Guanine => Xanthine. Reaction R01676. No gene is listed for this step.
4) Xanthine => Urate. Reaction R02103 or R02107. No gene is listed for this step.

[Further reactions]
* D-Ribose 5-phosphate => 5-Phospho-alpha-D-ribose 1-diphosphate. ATP + D-Ribose 5-phosphate <=> AMP + 5-Phospho-alpha-D-ribose 1-diphosphate (R01049, EC 2.7.6.1). Catalysed by ribose-phosphate pyrophosphokinase: prsA_1 (SS37A_26730), prsA_2 (SS37A_32630).
* 1-(5'-Phosphoribosyl)-5-amino-4-imidazolecarboxamide <=> 5-Amino-4-imidazolecarboxyamide. 1-(5'-Phosphoribosyl)-5-amino-4-imidazolecarboxamide + Diphosphate <=> 5-Amino-4-imidazolecarboxyamide + 5-Phospho-alpha-D-ribose 1-diphosphate (R04378, EC 2.4.2.7). Catalysed by adenine phosphoribosyltransferase: apt (SS37A_33980).
* Adenine <=> Deoxyadenosine. Deoxyadenosine + Orthophosphate <=> Adenine + 2-Deoxy-D-ribose 1-phosphate (R02557, EC 2.4.2.1). Catalysed by purine-nucleoside phosphorylase: deoD.
* dAMP <=> dADP. ATP + dAMP <=> ADP + dADP (R01547, EC 2.7.4.3). Catalysed by adenylate kinase: SS37A_30680, adk.
* dAMP <=> Deoxyadenosine. dAMP + H2O <=> Deoxyadenosine + Orthophosphate (R02088, EC 3.1.3.5, 3.1.3.89). Catalysed by 5'-nucleotidase: SS37A_15440; 5'/3'-nucleotidase: surE; 5'-nucleotidase: SS37A_08560.
* Deoxyinosine <=> Hypoxanthine. Deoxyinosine + Orthophosphate <=> Hypoxanthine + 2-Deoxy-D-ribose 1-phosphate (R02748, EC 2.4.2.1). Catalysed by purine-nucleoside phosphorylase: deoD.
* AMP <=> Adenine. AMP + Diphosphate <=> Adenine + 5-Phospho-alpha-D-ribose 1-diphosphate (R00190, EC 2.4.2.7). Catalysed by adenine phosphoribosyltransferase: apt.
* Adenosine <=> Adenine. Adenosine + Orthophosphate <=> Adenine + alpha-D-Ribose 1-phosphate (R01561, EC 2.4.2.1). Catalysed by purine-nucleoside phosphorylase: deoD; purine-nucleoside/S-methyl-5'-thioadenosine phosphorylase / adenosine deaminase: SS37A_07310.
* Xanthine => Xanthosine 5'-phosphate. Xanthosine 5'-phosphate + Diphosphate <=> Xanthine + 5-Phospho-alpha-D-ribose 1-diphosphate (R02142, EC 2.4.2.22). Catalysed by xanthine phosphoribosyltransferase: gpt (SS37A_09830).
* Xanthosine 5'-phosphate => Xanthosine. Xanthosine 5'-phosphate + H2O <=> Xanthosine + Orthophosphate (R02719, EC 3.1.3.5). Catalysed by 5'-nucleotidase: SS37A_15440; 5'/3'-nucleotidase: surE.
* Xanthosine <=> Xanthine. Xanthosine + Orthophosphate <=> Xanthine + alpha-D-Ribose 1-phosphate (R02297, EC 2.4.2.1). Catalysed by purine-nucleoside phosphorylase: deoD.
* ATP => AMP. ATP + H2O <=> AMP + Diphosphate (R00087, EC 3.6.1.9). Catalysed by nucleoside triphosphate diphosphatase: mazG (SS37A_19990).
* ATP => 3',5'-Cyclic AMP. ATP <=> 3',5'-Cyclic AMP + Diphosphate (R00089, EC 4.6.1.1). Catalysed by adenylate cyclase: SS37A_15420, SS37A_35890.
* Guanine => GMP. GMP + Diphosphate <=> Guanine + 5-Phospho-alpha-D-ribose 1-diphosphate (R01229, EC 2.4.2.22). Catalysed by xanthine phosphoribosyltransferase: gpt.
* dGTP => dGMP. dGTP + H2O <=> dGMP + Diphosphate (R01855, EC 3.6.1.-). Catalysed by XTP/dITP diphosphohydrolase: SS37A_09120.
* dGMP <=> Deoxyguanosine. dGMP + H2O <=> Deoxyguanosine + Orthophosphate (R01968, EC 3.1.3.5, 3.1.3.89). Catalysed by 5'-nucleotidase: SS37A_15440; 5'/3'-nucleotidase: surE; 5'-nucleotidase: SS37A_08560.
* dGMP <=> dGDP. ATP + dGMP <=> ADP + dGDP (R02090, EC 2.7.4.8). Catalysed by guanylate kinase: gmk.
* N6-Succino-2-amino-2'-deoxyadenylate => dZMP. N6-Succino-2-amino-2'-deoxyadenylate <=> dZMP + Fumarate (R12851, EC 4.3.2.2). Catalysed by adenylosuccinate lyase: purB.
* dZMP => dZDP. dZMP + ATP <=> dZDP + ADP (R12852, EC 2.7.4.8). Catalysed by guanylate kinase: gmk.
* dZDP => dZTP. dZDP + ATP <=> dZTP + ADP (R12853, EC 2.7.4.6). Catalysed by nucleoside-diphosphate kinase: ndk.
* Deoxyguanosine <=> Guanine. Deoxyguanosine + Orthophosphate <=> Guanine + 2-Deoxy-D-ribose 1-phosphate (R01969, EC 2.4.2.1). Catalysed by purine-nucleoside phosphorylase: deoD.
* dGTP => Deoxyguanosine. dGTP + H2O <=> Deoxyguanosine + Triphosphate (R01856, EC 3.1.5.1). Catalysed by dGTPase: SS37A_14770, dgt (SS37A_16070).
* GTP => GMP. GTP + H2O <=> GMP + Diphosphate (R00426, EC 3.6.1.9). Catalysed by nucleoside triphosphate diphosphatase: mazG.
* GTP => Guanosine 3'-diphosphate 5'-triphosphate. ATP + GTP <=> AMP + Guanosine 3'-diphosphate 5'-triphosphate (R00429, EC 2.7.6.5). Catalysed by GTP diphosphokinase / guanosine-3',5'-bis(diphosphate) 3'-diphosphatase: SS37A_28390.
* Guanosine 3'-diphosphate 5'-triphosphate <=> Guanosine 3',5'-bis(diphosphate). Guanosine 3'-diphosphate 5'-triphosphate + H2O <=> Guanosine 3',5'-bis(diphosphate) + Orthophosphate (R03409, EC 3.6.1.11, 3.6.1.40). Catalysed by exopolyphosphatase / guanosine-5'-triphosphate,3'-diphosphate pyrophosphatase: SS37A_10660, SS37A_16760.
* Guanosine 3',5'-bis(diphosphate) <=> GDP. Guanosine 3',5'-bis(diphosphate) + H2O <=> GDP + Diphosphate (R00336, EC 3.1.7.2). Catalysed by GTP diphosphokinase / guanosine-3',5'-bis(diphosphate) 3'-diphosphatase: SS37A_28390.
* GTP => 3',5'-Cyclic GMP. GTP <=> 3',5'-Cyclic GMP + Diphosphate (R00434, EC 4.6.1.1). Catalysed by adenylate cyclase: SS37A_15420, SS37A_35890.
* IDP <=> ITP. ATP + IDP <=> ADP + ITP (R00722, EC 2.7.4.6). Catalysed by nucleoside-diphosphate kinase: ndk.
* ITP => IMP. ITP + H2O <=> IMP + Diphosphate (R00720, EC 3.6.1.66). Catalysed by XTP/dITP diphosphohydrolase: SS37A_09120; nucleoside triphosphate diphosphatase: mazG.
* alpha-D-Ribose 1-phosphate <=> D-Ribose 5-phosphate (R01057, EC 5.4.2.2). Catalysed by phosphoglucomutase: SS37A_25320; phosphomannomutase / phosphoglucomutase: SS37A_13390.
* XTP => Xanthosine 5'-phosphate. XTP + H2O <=> Xanthosine 5'-phosphate + Diphosphate (R02720, EC 3.6.1.66). Catalysed by XTP/dITP diphosphohydrolase: SS37A_09120.
* dIDP <=> dITP. ATP + dIDP <=> ADP + dITP (R03530, EC 2.7.4.6). Catalysed by nucleoside-diphosphate kinase: ndk.
* dITP => 2'-Deoxyinosine 5'-phosphate. dITP + H2O <=> 2'-Deoxyinosine 5'-phosphate + Diphosphate (R03531, EC 3.6.1.66). Catalysed by XTP/dITP diphosphohydrolase: SS37A_09120.
* 2',3'-Cyclic AMP => 3'-AMP. 2',3'-Cyclic AMP + H2O <=> 3'-AMP (R03537, EC 3.1.4.16). Catalysed by 2',3'-cyclic-nucleotide 2'-phosphodiesterase: SS37A_24630.
* 3'-AMP => Adenosine. 3'-AMP + H2O <=> Adenosine + Orthophosphate (R01562, EC 3.1.3.6). Catalysed by 5'/3'-nucleotidase: surE.
* 2',3'-Cyclic GMP => Guanosine 3'-phosphate. 2',3'-Cyclic GMP + H2O <=> Guanosine 3'-phosphate (R05135, EC 3.1.4.16). Catalysed by 2',3'-cyclic-nucleotide 2'-phosphodiesterase: SS37A_24630.
* Guanosine 3'-phosphate => Guanosine. Guanosine 3'-phosphate + H2O <=> Guanosine + Orthophosphate (R02148, EC 3.1.3.6). Catalysed by 5'/3'-nucleotidase: surE.
* Sulfate => Adenylyl sulfate. ATP + Sulfate <=> Diphosphate + Adenylyl sulfate (R00529, EC 2.7.7.4). Catalysed by sulfate adenylyltransferase subunit 1: SS37A_06060; sulfate adenylyltransferase subunit 2: cysD_1 (SS37A_06050).

[Modules complete in this genome]
* De novo purine biosynthesis, PRPP + glutamine => IMP (M00048)
* Adenine ribonucleotide biosynthesis, IMP => ADP,ATP (M00049)
* Guanine ribonucleotide biosynthesis, IMP => GDP,GTP (M00050)
* PRPP biosynthesis, ribose-5P => PRPP (M00005)
